One subsystem of EMBL GEMs Ilyobacter polytropus DSM 2926, a genome-scale metabolic model of Ilyobacter polytropus DSM 2926: 24 reactions and 19 genes.
The model file names no subsystems; reactions are grouped by the subsystem or pathway that their identifiers have in BiGG, VMH, KEGG or MetaCyc, so a group may be only a fragment of its pathway.

1. Calcium / sodium antiporter (1:1)
   Calcium [cytosol] + Sodium [periplasm] <-> Sodium [cytosol] + Calcium [periplasm]
   Genes: WP_013387456.1 or WP_013387901.1

2. Cadmium (+2) transport in via permease (no H+)
   Cadmium [periplasm] -> Cadmium [cytosol]
   Genes: WP_013387555.1 or WP_013388011.1

3. Chloride transport out via proton antiport (2:1) (periplasm)
   H+ [cytosol] + 2 Chloride [periplasm] -> 2 Chloride [cytosol] + H+ [periplasm]
   Genes: WP_013387570.1

4. Cobalt transport in via permease (no H+)
   Co2+ [periplasm] -> Co2+ [cytosol]
   Genes: WP_013387555.1 or WP_013388011.1

5. Cuprous Oxidase (Cu+1), EC 1.16.3
   4 Cu+ + 4 H+ + O2 -> 4 Cu2+ + 2 H2O  (periplasm)
   Genes: WP_013389232.1

6. Copper transport in via permease (no H+)
   Cu2+ [periplasm] -> Cu2+ [cytosol]
   Genes: WP_013387555.1 or WP_013388011.1

7. Copper (Cu+2) ABC transporter (periplasm), EC 3.6.3.4
   ATP [cytosol] + Cu2+ [cytosol] + H2O [cytosol] -> ADP [cytosol] + H+ [cytosol] + Phosphate [cytosol] + Cu2+ [periplasm]
   Genes: WP_041921422.1

8. Cyanide sulfurtransferase (periplasmic), EC 2.8.1.1
   Hydrogen cyanide + Thiosulfate -> H+ + Sulfite + Thiocyanate  (periplasm)
   Genes: WP_013389069.1

9. Iron (+2) transport in via permease (no H+)
   Fe2+ [periplasm] -> Fe2+ [cytosol]
   Genes: WP_013387555.1 or WP_013388011.1

10. Ferroxidase, EC 1.16.3.1
   4 Fe2+ + 4 H+ + O2 -> 4 Fe3+ + 2 H2O  (periplasm)
   Genes: WP_013389232.1

11. Iron (III) transport via ABC system (periplasm to cytoplasm), EC 3.6.3.30
   ATP [cytosol] + H2O [cytosol] + Fe3+ [periplasm] -> ADP [cytosol] + Fe3+ [cytosol] + H+ [cytosol] + Phosphate [cytosol]
   Genes: WP_013387182.1 and WP_013389244.1 and WP_013389245.1

12. Potassium transport in via proton symport (periplasm)
   H+ [periplasm] + Potassium [periplasm] -> H+ [cytosol] + Potassium [cytosol]
   Genes: WP_013387376.1

13. Magnesium (Mg+2) ABC transporter (ubtake, periplasm), EC 3.6.3.2
   ATP [cytosol] + H2O [cytosol] + Magnesium [periplasm] -> ADP [cytosol] + H+ [cytosol] + Magnesium [cytosol] + Phosphate [cytosol]
   Genes: WP_013387215.1

14. Manganese transport in via permease (no H+)
   Mn2+ [periplasm] -> Mn2+ [cytosol]
   Genes: WP_013387555.1 or WP_013388011.1

15. Manganese Mn2 transport via ABC system periplasm, EC 3.6.3.35
   ATP [cytosol] + H2O [cytosol] + Mn2+ [periplasm] -> ADP [cytosol] + H+ [cytosol] + Mn2+ [cytosol] + Phosphate [cytosol]
   Genes: WP_013388808.1 and WP_013388809.1 and WP_013388810.1

16. Sodium transport out via proton antiport (cytoplasm to periplasm)
   Sodium [cytosol] + H+ [periplasm] -> H+ [cytosol] + Sodium [periplasm]
   Genes: WP_013388449.1

17. Ammonia reversible transport (periplasm)
   Ammonium [periplasm] <-> Ammonium [cytosol]
   Genes: none (spontaneous)

18. Nickle (Ni+2) transport out via proton antiport (periplasm)
   Nickel [cytosol] + H+ [periplasm] -> H+ [cytosol] + Nickel [periplasm]

19. Nitrite transport in via proton symport, reversible (periplasm)
   H+ [periplasm] + Nitrite [periplasm] <-> H+ [cytosol] + Nitrite [cytosol]
   Genes: WP_013388643.1

20. O2 transport via diffusion (periplasm)
   O2 [periplasm] <-> O2 [cytosol]
   Genes: none (spontaneous)

21. Sulfate transport via ABC system (periplasm), EC 3.6.3.25
   ATP [cytosol] + H2O [cytosol] + Sulfate [periplasm] -> ADP [cytosol] + H+ [cytosol] + Phosphate [cytosol] + Sulfate [cytosol]

22. Zinc (Zn+2) ABC transporter, efflux (periplasm), EC 3.6.3.5
   ATP [cytosol] + H2O [cytosol] + Zinc [cytosol] -> ADP [cytosol] + H+ [cytosol] + Phosphate [cytosol] + Zinc [periplasm]
   Genes: WP_013387801.1

23. Zinc transport in via permease (no H+)
   Zinc [periplasm] -> Zinc [cytosol]
   Genes: WP_013387555.1 or WP_013388011.1

24. Zinc (Zn+2) transport via ABC system (periplasm), EC 3.6.3.5
   ATP [cytosol] + H2O [cytosol] + Zinc [periplasm] -> ADP [cytosol] + H+ [cytosol] + Phosphate [cytosol] + Zinc [cytosol]
   Genes: WP_013388808.1 and WP_013388809.1 and WP_013388810.1

Genes: WP_013387456.1, WP_013387901.1, WP_013387555.1, WP_013388011.1, WP_013387570.1, WP_013389232.1, WP_041921422.1, WP_013389069.1, WP_013387182.1, WP_013389244.1, WP_013389245.1, WP_013387376.1, WP_013387215.1, WP_013388808.1, WP_013388809.1, WP_013388810.1, WP_013388449.1, WP_013388643.1, WP_013387801.1

Subsystem: Inorganic Ion Transport and Metabolism